# Two-component system - Chryseobacterium bernardetii
KEGG pathway cben02020
Organism: Chryseobacterium bernardetii (Prokaryotes > Bacteria > Bacteroidota > Chryseobacterium)
Projected from a reference pathway through KEGG orthologs, so not all of it need apply to this organism.
Class: Environmental Information Processing > Signal transduction

[Interactions and regulation (reference wiring, genes placed by orthology)]
Orthophosphate is linked to EG339_06815 [phoR] (relation type not given).
EG339_06815 [phoR] activates EG339_23370 [phoB1] by phosphorylation.
EG339_23370 [phoB1] induces expression of EG339_03725 [ALP]/EG339_18455 [ALP] and EG339_09505 [phoD].
EG339_15415 [barA] activates EG339_22075 [uvrY] by phosphorylation.
EG339_21420 [cusR] induces expression of EG339_12490 [cusC], EG339_12495 [cusB]/EG339_12500 [cusB] and EG339_12485 [cusA].
Potassium cation activates EG339_10880 [kdpD].
EG339_07990 [liaR] induces expression of EG339_07990 [liaR].

[Genes]
EG339_06815: sensor histidine kinase [K07636; EC 2.7.13.3]
EG339_23370: DNA-binding response regulator [K07658]
EG339_03725: alkaline phosphatase [K01077; EC 3.1.3.1]
EG339_18455: alkaline phosphatase [K01077; EC 3.1.3.1]
EG339_09505: alkaline phosphatase [K01113; EC 3.1.3.1]
EG339_07635: PDZ domain-containing protein [K04771; EC 3.4.21.107]
EG339_21420: DNA-binding response regulator [K07665]
EG339_12490: TolC family protein [K07796]
EG339_12495: efflux RND transporter periplasmic adaptor subunit [K07798]
EG339_12500: efflux RND transporter periplasmic adaptor subunit [K07798]
EG339_12485: efflux RND transporter permease subunit [K07787]
EG339_10880: sensor protein KdpD [K07646; EC 2.7.13.3]
kdpA (EG339_10860): potassium-transporting ATPase subunit KdpA [K01546]
kdpB (EG339_10865): K(+)-transporting ATPase subunit B [K01547; EC 7.2.2.6]
kdpC (EG339_10870): potassium-transporting ATPase subunit KdpC [K01548]
dnaA (EG339_14455): chromosomal replication initiator protein DnaA [K02313]
EG339_01975: vancomycin B-type resistance protein [K18346]
EG339_08045: TonB-dependent receptor [K19611]
EG339_23295: SusC/RagA family TonB-linked outer membrane protein [K19611]
EG339_08750: lantibiotic dehydratase [K20483; EC 3.13.2.4]
EG339_05060: DNA-binding response regulator [K07687]
EG339_15415: sensor histidine kinase [K07678; EC 2.7.13.3]
EG339_22075: DNA-binding response regulator [K07689]
EG339_01875: DNA-binding response regulator [K07688]
EG339_08005: two-component sensor histidine kinase [K07778; EC 2.7.13.3]
EG339_07990: DNA-binding response regulator [K11618]
EG339_06445: glutamine synthetase type III [K01915; EC 6.3.1.2]
EG339_15370: sigma-54-dependent Fis family transcriptional regulator [K07713]
EG339_06720: acetyl-CoA C-acetyltransferase [K00626; EC 2.3.1.9]
EG339_16870: acetyl-CoA C-acyltransferase [K00626; EC 2.3.1.9]
EG339_18985: acetyl-CoA C-acyltransferase [K00626; EC 2.3.1.9]
EG339_02025: C4-dicarboxylate ABC transporter [K11103]
EG339_14275: dicarboxylate/amino acid:cation symporter [K11103]
rpoN (EG339_00155): RNA polymerase sigma-54 factor [K03092]
EG339_19965: protein-glutamate O-methyltransferase CheR [K00575; EC 2.1.1.80]
EG339_19960: chemotaxis protein CheB [K03412; EC 3.1.1.61, 3.5.1.44]
EG339_23645: GAF domain-containing protein [K11354; EC 2.7.13.3]
EG339_18080: Crp/Fnr family transcriptional regulator [K10914]
glsA (EG339_22305): glutaminase A [K01425; EC 3.5.1.2]
EG339_14200: cytochrome C [K08738]
EG339_15500: cytochrome C [K08738]
EG339_12835: cytochrome oxidase subunit I [K00404; EC 7.1.1.9]
EG339_12840: cytochrome-c oxidase [K00405]
ccoN (EG339_01895): cytochrome-c oxidase, cbb3-type subunit I [K15862; EC 7.1.1.9]
ccoN (EG339_04365): cytochrome-c oxidase, cbb3-type subunit I [K15862; EC 7.1.1.9]
EG339_04370: CcoQ/FixQ family Cbb3-type cytochrome c oxidase assembly chaperone [K00407]
EG339_01900: cytochrome C [K00406]
EG339_04375: cytochrome C [K00406]
EG339_14240: cytochrome ubiquinol oxidase subunit I [K00425; EC 7.1.1.7]
EG339_14235: cytochrome d ubiquinol oxidase subunit II [K00426; EC 7.1.1.7]
EG339_05755: TolC family protein [K12340]
EG339_11000: TolC family protein [K12340]
EG339_14500: TolC family protein [K12340]
EG339_15545: TolC family protein [K12340]
EG339_16635: TolC family protein [K12340]
EG339_19195: TolC family protein [K12340]
EG339_19485: TolC family protein [K12340]
EG339_21500: TolC family protein [K12340]
EG339_22650: TolC family protein [K12340]
EG339_00015: polysaccharide export protein [K01991]
EG339_14460: low molecular weight phosphotyrosine protein phosphatase [K25307; EC 3.1.3.48]
EG339_03890: polysaccharide biosynthesis tyrosine autokinase [K16692; EC 2.7.10.3]
EG339_11245: RNA polymerase sigma factor [K23514]
EG339_21025: sigma-70 family RNA polymerase sigma factor [K23514]
EG339_11240: DUF4974 domain-containing protein [K07165]
EG339_11515: DUF4974 domain-containing protein [K07165]
EG339_15670: DUF4974 domain-containing protein [K07165]
EG339_03895: gliding motility protein
EG339_08435: sensor histidine kinase
EG339_11420: hypothetical protein
EG339_11665: PAS domain S-box protein
EG339_17035: PAS domain S-box protein
EG339_17145: TonB-dependent receptor
EG339_20490: carbohydrate-binding protein
EG339_21015: FecR family protein
EG339_21100: FecR family protein
EG339_22205: TonB-dependent receptor
